Organism: Ananas comosus
Source: MapMan bin assignment (PLAZA 5.0)

Genes assigned to this bin (2):
- LOC109722299 (filament-like plant protein 3)
- LOC109726543 (filament-like plant protein 3)

MapMan bin: Cytoskeleton organisation > microtubular network > microtubule dynamics > cortical microtubule organisation > Exocyst complex recruiting factor (VETH)
Identifier: 20.1.5.4.1
Parent bin: Cytoskeleton organisation > microtubular network > microtubule dynamics > cortical microtubule organisation
